# Chromatin organisation > post-translational histone modification > histone lysine methylation > COMPASS histone trimethylation complex > component RBL

Organism: Setaria viridis
Source: MapMan bin assignment (PLAZA 5.0)

Genes assigned to this bin (2):
- LOC117839516 (protein RBL)
- LOC117846573 (protein RBL)

Identifier: 12.3.3.1.2
Parent bin: Chromatin organisation > post-translational histone modification > histone lysine methylation > COMPASS histone trimethylation complex
